# IL15
Organism: Canis lupus familiaris

Receptors in cell-cell communication lists:
1. IL15RA: listed by ConnectomeDB2025; inferred from the human pair; PMID 15265897
2. IL2RB: listed by ConnectomeDB2025; inferred from the human pair; PMID 8026467
3. IL2RG (Cytokine receptor common subunit gamma): listed by ConnectomeDB2025; inferred from the human pair; PMID 8568232